DTTP biosynthesis in Streptomyces pluripotens

Class: Pyrimidine metabolism. Proteins placed by automatic annotation (unreviewed entries).

Member: thymidylate synthase (FAD) (EC 2.1.1.148). Genes: thyX (LK07_25995, A0A221P3P9)
  dUMP + (6R)-5,10-methylene-5,6,7,8-tetrahydrofolate + NADPH + H(+) = dTMP + (6S)-5,6,7,8-tetrahydrofolate + NADP(+) [RHEA:29043]
